Pathway: ABC transporters - Alpha proteobacterium HIMB5
KEGG pathway apm02010
Organism: Alpha proteobacterium HIMB5 (Prokaryotes > Bacteria > Alphaproteobacteria > unclassified Pelagibacteraceae)
Derived from the reference map by orthology, which does not show that the pathway is active here.
Only part of this genome's gene assignments is listed here.
Class: Environmental Information Processing > Membrane transport

The ATP-binding cassette (ABC) transporters form one of the largest known protein families, and are widespread in bacteria, archaea, and eukaryotes. They couple ATP hydrolysis to active transport of a wide variety of substrates such as ions, sugars, lipids, sterols, peptides, proteins, and drugs. The structure of a prokaryotic ABC transporter usually consists of three components; typically two integral membrane proteins each having six transmembrane segments, two peripheral proteins that bind and hydrolyze ATP, and a periplasmic (or lipoprotein) substrate-binding protein. Many of the genes for the three components form operons as in fact observed in many bacterial and archaeal genomes. On the other hand, in a typical eukaryotic ABC transporter, the membrane spanning protein and the ATP-binding protein are fused, forming a multi-domain protein with the membrane-spanning domain (MSD) and the nucleotide-binding domain (NBD).

Interactions and regulation (reference wiring, genes placed by orthology):
Orthophosphate is linked to the complex of HIMB5_00006150 [pstB] + HIMB5_00006140 [pstA] + HIMB5_00006130 [pstC] + HIMB5_00006120 [pstS] (relation type not given).
Taurine is linked to the complex of HIMB5_00003910 [tauB] + HIMB5_00003900 [tauC] + HIMB5_00003920 [tauA] (relation type not given).
Octopine/Nopaline is linked to the complex of HIMB5_00004180 [occQ] + HIMB5_00004190 [occM] + HIMB5_00004170 [occT] (relation type not given).
Fe3+ is linked to the complex of HIMB5_00008810 [afuC] + HIMB5_00008820 [afuB] + HIMB5_00008830 [afuA] (relation type not given).
L-Amino acid is linked to the complex of HIMB5_00006030 [aapP] + HIMB5_00006020 [aapM] + HIMB5_00006010 [aapQ] + HIMB5_00006000 [aapJ] (relation type not given).
Lipoprotein is linked to the complex of HIMB5_00005610 [lolD] + HIMB5_00005600 [lolC_E_F] (relation type not given).
Lipopolysaccharide is linked to the complex of HIMB5_00011650 [lptB] + HIMB5_00002970 [lptG] + HIMB5_00002980 [lptF] (relation type not given).
Heme is linked to HIMB5_00014350 [ccmC] (relation type not given).
Maltose/Maltodextrin is linked to HIMB5_00003630 [msmX] (relation type not given).
Betaine/Choline/L-Proline is linked to the complex of HIMB5_00009380 [proV] + HIMB5_00009370 [proW] + HIMB5_00009410 [proX] (relation type not given).
Galactose oligosaccharide/Cyclomaltodextrin/Maltodextrin is linked to HIMB5_00003630 [msmX] (relation type not given).
L-Valine/L-Leucine/L-Isoleucine is linked to the complex of HIMB5_00009920 [livF]/HIMB5_00009990 [livF] + HIMB5_00009940 [livG]/HIMB5_00010000 [livG] + HIMB5_00009900 [livM]/HIMB5_00010010 [livM] + HIMB5_00009910 [livH]/HIMB5_00010020 [livH] + HIMB5_00009890 [livK]/HIMB5_00010030 [livK] (relation type not given).
Melibiose/Raffinose/Isomaltotriose is linked to HIMB5_00003630 [msmX] (relation type not given).
Mannitol/D-Sorbitol is linked to HIMB5_00003630 [msmX] (relation type not given).
Sucrose/Maltose/alpha,alpha-Trehalose is linked to HIMB5_00003630 [msmX] (relation type not given).
Cellobiose is linked to HIMB5_00003630 [msmX] (relation type not given).
alpha-1,5-L-Arabinobiose/alpha-1,5-L-Arabinotriose/alpha-1,5-L-Arabinotetraose is linked to HIMB5_00003630 [msmX] (relation type not given).
Chitobiose is linked to HIMB5_00003630 [msmX] (relation type not given).
Phospholipid is linked to HIMB5_00001860 [mlaC] (relation type not given).
D-Glucose/D-Mannose is linked to the complex of HIMB5_00003630 [msmX] + HIMB5_00003620 [gtsC] + HIMB5_00003610 [gtsB] + HIMB5_00003600 [gtsA] (relation type not given).
Zinc cation is linked to the complex of HIMB5_00006210 [znuC] + HIMB5_00006200 [znuB] + HIMB5_00006220 [znuA] (relation type not given).
Biotin is linked to HIMB5_00000550 [bioY] (relation type not given).
Biotin is linked to HIMB5_00000550 [bioY] (relation type not given).
Glycerol is linked to the complex of HIMB5_00009340 [glpS]/HIMB5_00014540 [glpS] + HIMB5_00009310 [glpQ] + HIMB5_00009320 [glpP] + HIMB5_00009350 [glpV] + HIMB5_00009330 [glpT]/HIMB5_00014550 [glpT] (relation type not given).

Genes:
HIMB5_00009940: amino acid\/amide ABC transporter, ATP-binding protein, 1, HAAT family [K01995]
HIMB5_00010000: amino acid\/amide ABC transporter, ATP-binding protein, 1, HAAT family [K01995]
HIMB5_00009920: amino acid\/amide ABC transporter, ATP-binding protein, 2, HAAT family [K01996]
HIMB5_00009990: amino acid\/amide ABC transporter, ATP-binding protein, 2, HAAT family [K01996]
HIMB5_00009910: amino acid\/amide ABC transporter membrane protein, 1, HAAT family [K01997]
HIMB5_00010020: amino acid\/amide ABC transporter membrane protein, 1, HAAT family [K01997]
HIMB5_00009900: amino acid\/amide ABC transporter membrane protein, 2, HAAT family [K01998]
HIMB5_00010010: amino acid\/amide ABC transporter membrane protein, 2, HAAT family [K01998]
HIMB5_00009890: amino acid\/amide ABC transporter substrate-binding protein, HAAT family [K01999]
HIMB5_00010030: amino acid\/amide ABC transporter substrate-binding protein, HAAT family [K01999]
HIMB5_00009380: glycine betaine\/L-proline transport ATP binding subunit [K02000; EC 7.6.2.9]
HIMB5_00009370: Binding-protein-dependent transport system inner membrane component [K02001]
HIMB5_00009410: ligand-binding protein, OpuAC family [K02002]
HIMB5_00008810: ABC transporter [K02010; EC 7.2.2.7]
HIMB5_00008820: Binding-protein-dependent transport system inner membrane component [K02011]
HIMB5_00008830: extracellular solute-binding protein [K02012]
HIMB5_00006150: phosphate ABC transporter, ATP-binding protein, PhoT family [K02036; EC 7.3.2.1]
HIMB5_00006130: phosphate ABC transporter membrane protein, 1, PhoT family [K02037]
HIMB5_00006140: phosphate ABC transporter membrane protein, 2, PhoT family [K02038]
HIMB5_00006120: phosphate ABC transporter substrate-binding protein, PhoT family [K02040]
HIMB5_00014350: cytochrome c assembly protein [K02195]
HIMB5_00014360: heme exporter protein CcmD [K02196]
HIMB5_00000550: BioY family protein [K03523]
HIMB5_00011650: ABC transporter [K06861; EC 7.5.2.5]
HIMB5_00002980: permease YjgP\/YjgQ family [K07091]
HIMB5_00001860: toluence tolerance protein, Ttg2 family [K07323]
HIMB5_00005600: putative permease [K09808]
HIMB5_00005610: ABC transporter [K09810; EC 7.6.2.-]
HIMB5_00006220: periplasmic solute-binding family protein [K09815]
HIMB5_00006200: ABC3 family transporter [K09816]
HIMB5_00006210: ABC transporter [K09817; EC 7.2.2.20]
HIMB5_00006000: amino acid ABC transporter substrate-binding protein, PAAT family [K09969]
HIMB5_00006010: amino acid ABC transporter membrane protein, 1, PAAT family [K09970]
HIMB5_00006020: amino acid ABC transporter membrane protein, 2, PAAT family [K09971]
HIMB5_00006030: amino acid ABC transporter, ATP-binding protein, PAAT family [K09972; EC 7.4.2.1]
HIMB5_00004170: amino acid ABC transporter substrate-binding protein, PAAT family [K10018]
HIMB5_00004190: amino acid ABC transporter membrane protein, 2, PAAT family [K10019]
HIMB5_00004180: amino acid ABC transporter membrane protein, 1, PAAT family [K10020]
HIMB5_00003630: carbohydrate ABC transporter, ATP-binding protein, CUT1 family [K10112; EC 7.5.2.-]
HIMB5_00003910: ABC transporter [K10831; EC 7.6.2.7]
HIMB5_00001070: ABC transporter, permease protein,ABC transporter [K11085; EC 7.5.2.6]
HIMB5_00002970: permease YjgP\/YjgQ family [K11720]
HIMB5_00003920: NMT1\/THI5 family protein [K15551]
HIMB5_00003900: Binding-protein-dependent transport system inner membrane component [K15552]
HIMB5_00003600: carbohydrate ABC transporter substrate-binding protein, CUT1 family [K17315]
HIMB5_00003610: carbohydrate ABC transporter membrane protein, 1, CUT1 family [K17316]
HIMB5_00003620: carbohydrate ABC transporter membrane protein, 2, CUT1 family [K17317]
HIMB5_00009350: carbohydrate ABC transporter substrate-binding protein, CUT1 family [K17321]
HIMB5_00009320: carbohydrate ABC transporter membrane protein, 1, CUT1 family [K17322]
HIMB5_00009310: carbohydrate ABC transporter membrane protein, 2, CUT1 family [K17323]
HIMB5_00009340: carbohydrate ABC transporter, ATP-binding protein, CUT1 family [K17324]
HIMB5_00014540: carbohydrate ABC transporter, ATP-binding protein, CUT1 family [K17324]
HIMB5_00009330: carbohydrate ABC transporter, ATP-binding protein, CUT1 family [K17325]
HIMB5_00014550: carbohydrate ABC transporter, ATP-binding protein, CUT1 family [K17325]
